Organism: Salpingoeca rosetta. Proteins placed by automatic annotation (unreviewed entries).

Other members. Genes: PTSG_04557 (F2U7S3)

Pathway: menaquinone biosynthesis (quinol/quinone metabolism) in Salpingoeca rosetta.
